AGORA2 Lactobacillus casei ERR2221303: Lysine metabolism
Organism: Lactobacillus casei ERR2221303
7 reactions and 5 genes.
Reactions are grouped by the subsystem they have in other AGORA2 strains.

1. Acetyl-L,L-diaminopimelate aminotransferase, EC 2.6.1.-
   2-Oxoglutarate + N6-Acetyl-LL-2,6-diaminoheptanedioate ⇌ N Acetyl L 2 amino 6 oxopimelate + L-glutamate  (cytoplasm)
   Genes: ERR2221303.contigs.RAST.CDS.931 or ERR2221303.contigs.RAST.CDS.2753

2. N-acetyl-L,L-diaminopimelate deacetylase irreversible
   H2O + N6-Acetyl-LL-2,6-diaminoheptanedioate → LL-2,6-Diaminoheptanedioate + Acetate  (cytoplasm)
   Genes: ERR2221303.contigs.RAST.CDS.302

3. diaminopimelate epimerase, EC 5.1.1.7
   LL-2,6-Diaminoheptanedioate ⇌ meso-2,6-Diaminoheptanedioate  (cytoplasm)
   Genes: ERR2221303.contigs.RAST.CDS.306

4. diaminopimelate decarboxylase, EC 4.1.1.20
   meso-2,6-Diaminoheptanedioate + H+ → CO2 + L-lysine  (cytoplasm)
   Genes: ERR2221303.contigs.RAST.CDS.304

5. dihydrodipicolinate synthase, EC 4.3.3.7
   L-Aspartate 4-semialdehyde + Pyruvate → 2,3-Dihydrodipicolinate + 2 H2O + H+  (cytoplasm)

6. Dihydrodipicolinate reductase (NADPH), reversible, EC 1.3.1.26
   2,3-Dihydrodipicolinate + H+ + NADPH ⇌ NADP+ + 2,3,4,5-Tetrahydrodipicolinate  (cytoplasm)

7. L-2-Amino-6-oxopimelate conversion to 2,3,4,5-Tetrahydrodipicolinate (spontaneous)
   L-2-Amino-6-oxopimelate → H2O + H+ + 2,3,4,5-Tetrahydrodipicolinate  (cytoplasm)

Genes: ERR2221303.contigs.RAST.CDS.931, ERR2221303.contigs.RAST.CDS.2753, ERR2221303.contigs.RAST.CDS.302, ERR2221303.contigs.RAST.CDS.304, ERR2221303.contigs.RAST.CDS.306